Urea degradation in Chitinophaga silvisoli

Class: Nitrogen metabolism. Proteins placed by automatic annotation (unreviewed entries).

Sub-pathway: CO(2) and NH(3) from urea (urease route)
Step 1 of 1: urease (EC 3.5.1.5). Genes: ureA (DXN04_00200, A0A3E1P712), ureB (DXN04_00205, A0A3E1P752), ureC (DXN04_00210, A0A3E1P7H1)
  urea + 2 H2O + H(+) = hydrogencarbonate + 2 NH4(+) [RHEA:20557]
